Organism: Zea mays Tzi8
Source: MaizeGDB_E2P2_Tzi8 E2P2 pathway table (computationally predicted pathway/genome database)

Reaction steps:
1. a 1-phosphatidyl-1D-myo-inositol 4,5-bisphosphate + H2O => a 1-phosphatidyl-1D-myo-inositol 5-phosphate + phosphate (EC 3.1.3.78)
   no enzyme is linked to this step in the database
   follows step 3
2. 1-phosphatidyl-1D-myo-inositol 3,5-bisphosphate + H2O => a 1-phosphatidyl-1D-myo-inositol 5-phosphate + phosphate (EC 3.1.3.95)
   enzyme: phosphatidylinositol-3,5-bisphosphate 3-phosphatase, encoded by Zm00042ab040370
3. a 1-phosphatidyl-1D-myo-inositol 5-phosphate + ATP => a 1-phosphatidyl-1D-myo-inositol 4,5-bisphosphate + ADP + H+ (EC 2.7.1.149)
   no enzyme is linked to this step in the database
   follows step 1
4. a 1-phosphatidyl-1D-myo-inositol 4,5-bisphosphate + H2O => a 1,2-diacyl-sn-glycerol + D-myo-inositol (1,4,5)-trisphosphate + H+ (EC 3.1.4.11)
   enzyme: phosphoinositide phospholipase C, encoded by Zm00042ab014020, Zm00042ab114780, Zm00042ab238720, Zm00042ab238730, Zm00042ab412120

Genes (6): Zm00042ab040370, Zm00042ab014020, Zm00042ab114780, Zm00042ab238720, Zm00042ab238730, Zm00042ab412120

The pathway described above is: D-myo-inositol-5-phosphate metabolism

Identifier: PWY-6367
Pathway class: Cyclitol Biosynthesis; Phospholipid Biosynthesis
Linked pathways: 1-phosphatidyl-1D-myo-inositol 3,5-bisphosphate -> 3-phosphoinositide biosynthesis; D-myo-inositol (1,4,5)-trisphosphate -> D-myo-inositol (1,4,5)-trisphosphate degradation -> D-myo-inositol (1,3,4)-trisphosphate biosynthesis
Evidence in the reference record: experimental
References: PMID 18774718

Summary (from the reference record of this pathway):
General Background myo-Inositol-containing phospholipids play an important role in the control of cellular functions within eukaryotic cells, being part of the intracellular signal transductions pathways from various regulators, including hormones, neurotransmitters, growth factors, and serum [PMID 164246]. When these regulators interact with their receptors in cell membranes, they induce the hydrolysis of certain phosphoinositides to produce second messenger molecules. phosphatidylinositol 5-phosphate was discovered in 1997 in mammalian fibroblasts as a source for phosphatidylinositol 4,5-bisphosphate [PMID 9367159], and is still considered the least-characterized member of the phosphoinositol family. It is believed to play a role as a regulator of membrane trafficking [PMID 18774718]. The best established pathway for the synthesis of phosphatidylinositol 5-phosphate is the dephosphorylation of 1-phosphatidyl-1D-myo-inositol 3,5-bisphosphate, catalyzed by a number of myotubularin-related phosphatases, such as MTMR3 [PMID 11676921] and MTMR14 [PMID 17008356]. Another source for the compound is the removal of the 4-phosphate group from a 1-phosphatidyl-1D-myo-inositol 4,5-bisphosphate by either of two dedicated phsphatases, encoded by TMEM55A and TMEM55B [PMID 16365287]. It has been shown that phosphatidylinositol 5-phosphate is phosphorylated to a 1-phosphatidyl-1D-myo-inositol 4,5-bisphosphate by phosphatidylinositol-5-phosphate 4-kinase, encoded by PIP4K2A [PMID 9367159]. However, the concentration of phosphatidylinositol 5-phosphate in the cell is very low (about 2% of phosphatidylinositol 4-phosphate), and thus it is unlikely that its main role is as a source of a 1-phosphatidyl-1D-myo-inositol 4,5-bisphosphate biosynthesis. However, the exact role of this compound in the cell is still unknown.
